Organism: Roseivivax jejudonensis. Proteins placed by automatic annotation (unreviewed entries).

Member: dTDP-4-dehydrorhamnose 3,5-epimerase (EC 5.1.3.13). Genes: rfbC (ROJ8625_02847, A0A1X6ZP71)
  dTDP-4-dehydro-6-deoxy-alpha-D-glucose = dTDP-4-dehydro-beta-L-rhamnose [RHEA:16969]
Member: dTDP-4-dehydrorhamnose reductase (EC 1.1.1.133). Genes: rfbD (ROJ8625_02845, A0A1X6ZNQ4)
  dTDP-beta-L-rhamnose + NADP(+) = dTDP-4-dehydro-beta-L-rhamnose + NADPH + H(+) [RHEA:21796]

Pathway: dTDP-L-rhamnose biosynthesis (carbohydrate biosynthesis) in Roseivivax jejudonensis.
